One subsystem of AGORA2 Fusobacterium varium ATCC 27725, a genome-scale metabolic model of Fusobacterium varium ATCC 27725, version 2.01: 22 reactions and 6 genes.

1. 2-hydroxyglutarate dehydrogenase, EC 1.1.99.2
   2-Oxoglutarate + H+ + NADH <=> 2-hydroxyglutarate + NAD+  (cytosol)

2. (E)-Glutaconate CoA-transferase (2-hydroxyglutarate), EC 2.8.3.12
   2-hydroxyglutarate + Acetyl-CoA + H+ <=> 2-hydroxyglutaryl-CoA + Acetate  (cytosol)

3. 2-hydroxyglutaryl-CoA dehydratase
   2-hydroxyglutaryl-CoA => Glutaconoyl-CoA + H2O  (cytosol)

4. Glutaconyl-CoA decarboxylase, periplasmatic
   Glutaconoyl-CoA [cytosol] + Sodium [cytosol] => crotonoyl-CoA(4-) [cytosol] + CO2 [cytosol] + Sodium [periplasm]

5. Vinylacetyl-CoA delta3-delta2-isomerase, EC 5.3.3.3
   3-Butenoyl-CoA <=> crotonoyl-CoA(4-)  (cytosol)
   Genes: 469618.3.peg.2242

6. acyl-CoA dehydrogenase (butanoyl-CoA)
   crotonoyl-CoA(4-) + H+ + NADH => Butanoyl-CoA + NAD+  (cytosol)

7. butyrate---acetoacetate CoA-transferase, EC 2.8.3.9
   Acetoacetate + Butanoyl-CoA <=> Acetoacetyl-CoA + Butyrate  (cytosol)
   Genes: 469618.3.peg.2875 and 469618.3.peg.2876

8. acetoacetyl-CoA reductase reversible
   Acetoacetyl-CoA + H+ + NADPH => (S)-3-hydroxybutanoyl-CoA(4-) + NADP+  (cytosol)
   Genes: 469618.3.peg.958

9. Butanal:NAD+ oxidoreductase, EC 1.2.1.10, 1.2.1.57, 1.2.1.87
   Butanal + CoA + NAD+ <=> Butanoyl-CoA + H+ + NADH  (cytosol)

10. Butyryl-CoA:acetate CoA-transferase, EC 2.8.3.8
   Acetate + Butanoyl-CoA => Acetyl-CoA + Butyrate  (cytosol)

11. 3-keto-5-aminohexanoate cleavage enzyme
   3-keto-5-aminohexanoate + Acetyl-CoA => L-3-Aminobutyryl-CoA + Acetoacetate  (cytosol)

12. acetyl-CoA: 4-hydroxybutanoate CoA transferase, EC 2.8.3.-
   4-Hydroxybutanoate + Acetyl-CoA <=> 4-Hydroxybutyryl-CoA + Acetate  (cytosol)
   Genes: 469618.3.peg.2244

13. 3-hydroxybutyryl-CoA dehydratase, EC 4.2.1.55
   4-Hydroxybutyryl-CoA <=> 3-Butenoyl-CoA + H2O  (cytosol)
   Genes: 469618.3.peg.2242

14. (E)-Glutaconate CoA-transferase (glutarate), EC 2.8.3.12
   Acetyl-CoA + Glutarate <=> Acetate + glutaryl-CoA(5-)  (cytosol)

15. Glutaryl-CoA dehydrogenase, EC 1.3.99.32
   FAD + glutaryl-CoA(5-) + H+ => FADH2 + Glutaconoyl-CoA  (cytosol)

16. glutaryl-CoA dehydrogenase, EC 1.3.8.6
   FAD + glutaryl-CoA(5-) + H+ => crotonoyl-CoA(4-) + CO2 + FADH2  (cytosol)

17. Conversion of crotonoyl-CoA to butyryl-CoA by Bcd-Etf complex
   crotonoyl-CoA(4-) + Oxidized ferredoxin + 2 H+ + 2 NADH <=> Butanoyl-CoA + Reduced ferredoxin + 2 NAD+  (cytosol)

18. Ferredoxin:NAD oxidoreductase, generating a proton motive force, periplasmatic
   Reduced ferredoxin [cytosol] + NAD+ [cytosol] <=> Oxidized ferredoxin [cytosol] + H+ [periplasm] + NADH [cytosol]

19. 4-Hydroxybutanoate:NAD+ oxidoreductase, EC 1.1.1.61
   4-Hydroxybutanoate + NAD+ <=> H+ + NADH + Succinic semialdehyde  (cytosol)

20. succinate-semialdehyde dehydrogenase (NAD), reversible, EC 1.2.1.16, 1.2.1.24
   H2O + NAD+ + Succinic semialdehyde <=> 2 H+ + NADH + Succinate  (cytosol)

21. succinate-semialdehyde dehydrogenase (NADP), reversible, EC 1.2.1.16
   H2O + NADP+ + Succinic semialdehyde <=> 2 H+ + NADPH + Succinate  (cytosol)

22. Hydroxymethylglutaryl-CoA lyase, EC 4.1.3.4
   Hydroxymethylglutaryl-CoA => Acetoacetate + Acetyl-CoA  (cytosol)
   Genes: 469618.3.peg.391

Subsystem: Butanoate metabolism